Organism: Sulfobacillus acidophilus TPY, genome GCA_000219855.1 (Clostridia); 17 of 23 orthologous groups of one pathway present.

- AroGA, 3-deoxy-D-arabino-heptulosonate 7-phosphate (DAHP) synthase (COG2876; EC 2.5.1.54): TPY_1166 (AEJ39356.1, 196 aa)
- AroB, 3-dehydroquinate synthetase (COG0337; EC 4.2.3.4): TPY_3312 (AEJ41464.1, 381 aa)
- AroQ, 3-dehydroquinate dehydratase (COG0757; EC 4.2.1.10): TPY_3310 (AEJ41462.1, 140 aa)
- AroE, Shikimate 5-dehydrogenase (COG0169; EC 1.1.1.25): TPY_3315 (AEJ41467.1, 272 aa)
- AroK, Shikimate kinase (COG0703; EC 2.7.1.71): TPY_3313 (AEJ41465.1, 175 aa)
- AroA, 5-enolpyruvylshikimate-3-phosphate synthase (COG0128; EC 2.5.1.19): TPY_1168 (AEJ39358.1, 427 aa)
- AroC, Chorismate synthase (COG0082; EC 4.2.3.5): TPY_3314 (AEJ41466.1, 387 aa)
- AroH, Chorismate mutase AroH (COG4401; EC 5.4.99.5): TPY_1557 (AEJ39739.1, 125 aa)
- PheA2, Prephenate dehydratase (COG0077; EC 4.2.1.51): TPY_3624 (AEJ41776.1, 276 aa)
- TyrA, Prephenate dehydrogenase (COG0287; EC 1.3.1.12): TPY_1167 (AEJ39357.1, 257 aa)
- TrpE, Anthranilate/para-aminobenzoate synthases component I (COG0147): TPY_1159 (AEJ39349.1, 479 aa), TPY_2849 (AEJ41009.1, 575 aa)
- PabA, Anthranilate/para-aminobenzoate synthase component II (glutamine amidotransferase) (COG0512): TPY_1160 (AEJ39350.1, 196 aa)
- TrpD, Anthranilate phosphoribosyltransferase glycosyltransferase domain (COG0547; EC 2.4.2.18): TPY_1161 (AEJ39351.1, 344 aa)
- TrpF, Phosphoribosylanthranilate isomerase (COG0135; EC 5.3.1.24): TPY_1163 (AEJ39353.1, 187 aa)
- TrpC, Indole-3-glycerol phosphate synthase (COG0134; EC 4.1.1.48): TPY_1162 (AEJ39352.1, 255 aa)
- TrpA, Tryptophan synthase alpha chain (COG0159; EC 4.2.1.20): TPY_1165 (AEJ39355.1, 268 aa)
- TrpB, Tryptophan synthase beta chain (COG0133; EC 4.2.1.20): TPY_1164 (AEJ39354.1, 402 aa)
Not found in this genome: AroG1 (COG0722), AroG2 (COG3200), AroD (COG0710), AroK2 (COG1685), PheA (COG1605), TrpB2 (COG1350)

Pathway or system: Aromatic amino acid biosynthesis.
